Cholesterol biosynthesis in Hyalomma excavatum

Class: Steroid biosynthesis. Proteins placed by automatic annotation (unreviewed entries).

Member: diphosphomevalonate decarboxylase (EC 4.1.1.33). Genes: A0A131X9U7
  (R)-5-diphosphomevalonate + ATP = isopentenyl diphosphate + ADP + CO2 + phosphate [RHEA:23732]
Member: 7-dehydrocholesterol reductase (EC 1.3.1.21). Genes: A0A131XNS9
  cholesterol + NADP(+) = 7-dehydrocholesterol + NADPH + H(+) [RHEA:23984]
  7-dehydrodesmosterol + NADPH + H(+) = desmosterol + NADP(+) [RHEA:46740]
